Pyrimidine metabolism in Thiorhodococcus drewsii AZ1
Subsystem of EMBL GEMs Thiorhodococcus drewsii AZ1, a genome-scale metabolic model of Thiorhodococcus drewsii AZ1. It holds 3 reactions and 2 genes.
The model file names no subsystems; reactions are grouped by the subsystem or pathway that their identifiers have in BiGG, VMH, KEGG or MetaCyc, so a group may be only a fragment of its pathway.

- DCMP + H+ + H2O <-> DUMP + Ammonium in the cytosol. DCMP deaminase (EC 3.5.4.12), encoded by WP_007042651.1.
- CTP + H+ + H2O -> Ammonium + UTP in the cytosol. DCTP deaminase (EC 3.5.4.13), encoded by WP_007041515.1.
- ITP + Uridine -> H+ + IDP + UMP in the cytosol. Uridine kinase (ITP:Uridine) (EC 2.7.1.48), no gene assigned.